GDP-L-fucose biosynthesis via de novo pathway in Zapornia atra

Class: Nucleotide-sugar biosynthesis. Proteins placed by automatic annotation (unreviewed entries).

Sub-pathway: GDP-L-fucose from GDP-alpha-D-mannose
Step 1 of 2: GDP-mannose 4,6-dehydratase (EC 4.2.1.47). Genes: Gmds (ZAPATR_R14038, A0A7L3FQM7)
  GDP-alpha-D-mannose = GDP-4-dehydro-alpha-D-rhamnose + H2O [RHEA:23820]
